# Arginine and proline metabolism - Entomobacter blattae
KEGG pathway ebla00330
Organism: Entomobacter blattae (Prokaryotes > Bacteria > Alphaproteobacteria > Entomobacter)
The steps and any description are KEGG's general ones. This genome's genes are matched to them by orthology.
Class: Metabolism > Amino acid metabolism

Proline biosynthesis, glutamate => proline (module M00015, complete in this genome)
(1) L-Glutamate => L-Glutamyl 5-phosphate. ATP + L-Glutamate <=> ADP + L-Glutamyl 5-phosphate (R00239, EC 2.7.2.11). Catalysed by glutamate 5-kinase: proB (JGUZn3_01490).
(2) L-Glutamyl 5-phosphate => L-Glutamate 5-semialdehyde. L-Glutamate 5-semialdehyde + Orthophosphate + NADP+ <=> L-Glutamyl 5-phosphate + NADPH + H+ (R03313, EC 1.2.1.41). Catalysed by glutamate-5-semialdehyde dehydrogenase: proA_1 (JGUZn3_07160).
(3) L-Glutamate 5-semialdehyde <=> (S)-1-Pyrroline-5-carboxylate. L-Glutamate 5-semialdehyde <=> (S)-1-Pyrroline-5-carboxylate + H2O (R03314). Non-enzymatic.
(4) (S)-1-Pyrroline-5-carboxylate <=> L-Proline. L-Proline + NADP+ <=> (S)-1-Pyrroline-5-carboxylate + NADPH + H+ (R01251, EC 1.5.1.2). Catalysed by pyrroline-5-carboxylate reductase: proC (JGUZn3_07030).

Polyamine biosynthesis, arginine => agmatine => putrescine => spermidine (module M00133, partly present)
(1) L-Arginine => Agmatine. Reaction R00566. No gene is listed for this step.
(2) Agmatine => Putrescine. Reaction R01157. No gene is listed for this step.
(3) New starting compound: S-Adenosyl-L-methionine => S-Adenosylmethioninamine. S-Adenosyl-L-methionine + H+ <=> S-Adenosylmethioninamine + CO2 (R00178, EC 4.1.1.50). Catalysed by S-adenosylmethionine decarboxylase: speH (JGUZn3_06280).
(4) S-Adenosylmethioninamine + Putrescine => Spermidine. S-Adenosylmethioninamine + Putrescine <=> 5'-Methylthioadenosine + Spermidine (R01920, EC 2.5.1.16). Catalysed by spermidine synthase: speE (JGUZn3_06290).

Further reactions
  gamma-L-Glutamylputrescine => gamma-Glutamyl-gamma-aminobutyraldehyde. gamma-L-Glutamylputrescine + H2O + Oxygen <=> gamma-Glutamyl-gamma-aminobutyraldehyde + Ammonia + Hydrogen peroxide (R07415, EC 1.4.3.-). Catalysed by gamma-glutamylputrescine oxidase: puuB (JGUZn3_08630).
  (S)-1-Pyrroline-5-carboxylate <=> L-Proline. L-Proline + NAD+ <=> (S)-1-Pyrroline-5-carboxylate + NADH + H+ (R01248, EC 1.5.1.2). Catalysed by pyrroline-5-carboxylate reductase: proC.
  L-Ornithine => Putrescine. L-Ornithine <=> Putrescine + CO2 (R00670, EC 4.1.1.17). Catalysed by ornithine decarboxylase: ldc (JGUZn3_08400).
  Creatinine <=> Creatine. Creatinine + H2O <=> Creatine (R01884, EC 3.5.2.10). Catalysed by creatinine amidohydrolase: JGUZn3_00840.
  L-1-Pyrroline-3-hydroxy-5-carboxylate => Hydroxyproline. Hydroxyproline + NAD+ <=> L-1-Pyrroline-3-hydroxy-5-carboxylate + NADH + H+ (R03291, EC 1.5.1.2). Catalysed by pyrroline-5-carboxylate reductase: proC.
  L-1-Pyrroline-3-hydroxy-5-carboxylate => Hydroxyproline. Hydroxyproline + NADP+ <=> L-1-Pyrroline-3-hydroxy-5-carboxylate + NADPH + H+ (R03293, EC 1.5.1.2). Catalysed by pyrroline-5-carboxylate reductase: proC.
  L-erythro-4-Hydroxyglutamate => (4R)-4-Hydroxy-2-oxoglutarate. L-erythro-4-Hydroxyglutamate + 2-Oxoglutarate <=> (4R)-4-Hydroxy-2-oxoglutarate + L-Glutamate (R05052, EC 2.6.1.1). Catalysed by aspartate aminotransferase: JGUZn3_19460, JGUZn3_19470.
  Peptide => L-Proline. Peptide + H2O <=> L-Proline + Peptide (R00135, EC 3.4.11.5). Catalysed by proline iminopeptidase: pip (JGUZn3_09240).

Modules complete in this genome
  Proline biosynthesis, glutamate => proline (M00015)
